Organism: Beta vulgaris
Source: MapMan bin assignment (PLAZA 5.0)

Genes assigned to this bin (2):
- EL10Ac2g04191
- EL10Ac8g18749

MapMan bin: Carbohydrate metabolism > sucrose metabolism > biosynthesis > sucrose-phosphate synthase
Identifier: 3.1.2.7
Parent bin: Carbohydrate metabolism > sucrose metabolism > biosynthesis
